Pathway: D-Amino acid metabolism - Trichogramma pretiosum
KEGG pathway tpre00470
Organism: Trichogramma pretiosum (Eukaryotes > Animals > Insects > Hymenoptera)
The steps and any description are KEGG's general ones. This genome's genes are matched to them by orthology.
Class: Metabolism > Metabolism of other amino acids

## Reactions
- cis-4-Hydroxy-D-proline => 1-Pyrroline-4-hydroxy-2-carboxylate. cis-4-Hydroxy-D-proline + Oxygen <=> 1-Pyrroline-4-hydroxy-2-carboxylate + Hydrogen peroxide (R04221, EC 1.4.3.3). Catalysed by D-amino-acid oxidase: Daao2 (106652265).
- D-Ornithine => 5-Amino-2-oxopentanoic acid. D-Ornithine + H2O + Oxygen <=> 5-Amino-2-oxopentanoic acid + Ammonia + Hydrogen peroxide (R02457, EC 1.4.3.3). Catalysed by D-amino-acid oxidase: Daao2.
- D-Arginine => 5-Guanidino-2-oxopentanoate. D-Arginine + H2O + Oxygen <=> 5-Guanidino-2-oxopentanoate + Ammonia + Hydrogen peroxide (R02923, EC 1.4.3.3). Catalysed by D-amino-acid oxidase: Daao2.
- D-Aspartate => Oxaloacetate. D-Aspartate + H2O + Oxygen <=> Oxaloacetate + Ammonia + Hydrogen peroxide (R00359, EC 1.4.3.1). Catalysed by D-aspartate oxidase: Daao1 (106656212).
- D-Glutamine => D-Glutamate. D-Glutamine + H2O <=> D-Glutamate + Ammonia (R01579, EC 3.5.1.2). Catalysed by glutaminase: GLS (106660055).
- D-Proline => 1-Pyrroline-2-carboxylate. D-Proline + Oxygen <=> 1-Pyrroline-2-carboxylate + Hydrogen peroxide (R02894, EC 1.4.3.3). Catalysed by D-amino-acid oxidase: Daao2.
